L-homocysteine biosynthesis in Dialister histaminiformans

Class: Amino-acid biosynthesis. Proteins placed by automatic annotation (unreviewed entries).

Sub-pathway: L-homocysteine from S-adenosyl-L-homocysteine
Step 1 of 1: adenosylhomocysteinase (EC 3.13.2.1). Genes: SAMN02910343_01196 (A0A1G5W940)
  S-adenosyl-L-homocysteine + H2O = L-homocysteine + adenosine [RHEA:21708]
